Organism: Bordetella genomosp. 7. Proteins placed by automatic annotation (unreviewed entries).

Other members. Genes: CAL19_08300 (A0A261RC61)

Pathway: UDP-alpha-D-xylose biosynthesis (nucleotide-sugar biosynthesis) in Bordetella genomosp. 7.
